Gut microbiome atlas model msp_1526: Alanine, aspartate and glutamate metabolism
Organism: unclassified Succinatimonas (metagenomic species pangenome msp_1526)
12 reactions.
The model file names no subsystems; reactions are grouped by the subsystem or pathway that their identifiers have in BiGG, VMH, KEGG or MetaCyc, so a group may be only a fragment of its pathway.

reaction | equation | compartment | EC | gene rule | PMID
L-Glutamate:NADP+ oxidoreductase (deaminating) | NADPH + NH3 + 2-Oxoglutarate + H+ -> H2O + NADP + L-Glutamate | cytosol | 1.4.1.3, 1.4.1.4 | - | -
L-Glutamate:ammonia ligase (ADP-forming) | ATP + NH3 + L-Glutamate -> ADP + Phosphate + L-Glutamine + H+ | cytosol | 6.3.1.2 | - | -
L-Glutamate:NADP+ oxidoreductase (transaminating) | NADPH + 2-Oxoglutarate + L-Glutamine + H+ -> NADP + 2 L-Glutamate | cytosol | 1.4.1.13 | - | -
L-Alanine:2-oxoglutarate aminotransferase | 2-Oxoglutarate + L-Alanine <-> Pyruvate + L-Glutamate | cytosol | 2.6.1.2 | - | -
L-Aspartate:2-oxoglutarate aminotransferase | 2-Oxoglutarate + L-Aspartate <-> L-Glutamate + Oxaloacetate | cytosol | 2.6.1.1 | - | -
4-Aminobutanoate:2-oxoglutarate aminotransferase | 2-Oxoglutarate + GABA <-> L-Glutamate + 4-Oxobutanoate | cytosol | 2.6.1.19 | - | -
L-Glutamine amidohydrolase | H2O + L-Glutamine -> NH3 + L-Glutamate | cytosol | 3.5.1.2, 3.5.1.38, 6.3.5.5 | - | -
L-aspartate:L-glutamine amido-ligase (AMP-forming) | H2O + ATP + L-Aspartate + L-Glutamine -> PPi + AMP + L-Glutamate + L-Asparagine | cytosol | 6.3.5.4 | - | -
L-Glutamine:D-fructose-6-phosphate aminotransferase (hexose | L-Glutamine + D-fructose-6-phosphate -> L-Glutamate + D-Glucosamine phosphate | cytosol | 2.6.1.16 | - | -
L-Aspartate racemase | L-Aspartate <-> D-Aspartate | cytosol | 5.1.1.13 | - | -
L-Citrulline:L-aspartate ligase (AMP-forming) | ATP + L-Aspartate + Citrulline <-> PPi + AMP + L-Argininosuccinate | cytosol | 6.3.4.5 | - | -
N-(L-Argininosuccinate) arginie-lyase | L-Argininosuccinate -> L-Arginine + Fumarate | cytosol | 4.3.2.1 | - | -